A KEGG organism pathway
Organism: Mycoplasmopsis arginini (Prokaryotes > Bacteria > Mycoplasmatota > Mycoplasmopsis)
Projected from a reference pathway through KEGG orthologs, so not all of it need apply to this organism.

Genes
- rpoB (MARG145_0228): DNA-dependent RNA polymerase beta subunit [K03043; EC 2.7.7.6]
- rpoC (MARG145_0223): DNA-directed RNA polymerase beta' subunit [K03046; EC 2.7.7.6]
- rpoA (MARG145_0168): DNA-directed RNA polymerase alpha chain [K03040; EC 2.7.7.6]

Name of this pathway: RNA polymerase - Mycoplasmopsis arginini
KEGG pathway marg03020
Class: Genetic Information Processing > Transcription
